Arginine biosynthesis in Sulfurifustis variabilis skN76

Genome GCF_002355415.1 (Gammaproteobacteria); 11 of 12 orthologous groups present.

- ArgA, N-acetylglutamate synthase (COG1246; EC 2.3.1.1): SVA_RS10880 (WP_197703167.1, 177 aa), SVA_RS12000 (WP_197703183.1, 164 aa)
- ArgJ, Glutamate N-acetyltransferase (ornithine transacetylase) (COG1364; EC 2.3.1.1;EC 2.3.1.35): SVA_RS03460 (WP_096458858.1, 405 aa)
- ArgB, N-acetylglutamate kinase (COG0548; EC 2.7.2.8): SVA_RS02755 (WP_096458476.1, 298 aa)
- ArgC, N-acetyl-gamma-glutamylphosphate reductase (COG0002; EC 1.2.1.38): SVA_RS16750 (WP_096462295.1, 342 aa)
- ArgD, Acetylornithine aminotransferase (COG4992; EC 2.6.1.11;EC 2.6.1.17): SVA_RS14210 (WP_096462970.1, 387 aa)
- ArgE, Acetylornithine deacetylase (COG0624; EC 3.5.1.16): SVA_RS09340 (WP_096460969.1, 375 aa)
- CarA, Carbamoylphosphate synthase small subunit (COG0505; EC 6.3.5.5): SVA_RS11940 (WP_231971788.1, 393 aa)
- CarB, Carbamoylphosphate synthase large subunit (COG0458; EC 6.3.5.5): SVA_RS11935 (WP_096461436.1, 1075 aa)
- ArgF, Ornithine carbamoyltransferase (COG0078; EC 2.1.3.3): SVA_RS14215 (WP_096461845.1, 302 aa)
- ArgG, Argininosuccinate synthase (COG0137; EC 6.3.4.5): SVA_RS14105 (WP_269456949.1, 93 aa), SVA_RS14125 (WP_096461828.1, 405 aa)
- ArgH, Argininosuccinate lyase (COG0165; EC 4.3.2.1): SVA_RS02465 (WP_096458322.1, 463 aa)
Not found in this genome: ArgD (COG0160)
